74940 (GEMsforTrophicLevels): Fatty acid desaturation (even-chain)
Organism: Oncorhynchus tshawytscha
12 reactions and 12 genes.

- H+ + myristoyl-CoA + NADPH + O2 → (9E)-tetradecenoyl-CoA + 2 H2O + NADP+ in the cytosol. Stearoyl Coenzyme A 9-Desaturase (EC 1.14.19.1), encoded by ENSOTSG00005001449 or ENSOTSG00005006924 or ENSOTSG00005012062 or ENSOTSG00005017931 or ENSOTSG00005030498 or ENSOTSG00005035315 or ENSOTSG00005039036 or ENSOTSG00005046164.
- H+ + myristoyl-CoA + NADPH + O2 → (7Z)-tetradecenoyl-CoA + 2 H2O + NADP+ in the cytosol. Stearoyl Coenzyme A 9-Desaturase (EC 1.14.19.1), encoded by ENSOTSG00005001449 or ENSOTSG00005006924 or ENSOTSG00005012062 or ENSOTSG00005017931 or ENSOTSG00005030498 or ENSOTSG00005035315 or ENSOTSG00005039036 or ENSOTSG00005046164.
- H+ + myristoyl-CoA + NADPH + O2 → 5-tetradecenoyl-CoA + 2 H2O + NADP+ in the cytosol. Stearoyl Coenzyme A 9-Desaturase (EC 1.14.19.1), encoded by ENSOTSG00005001449 or ENSOTSG00005006924 or ENSOTSG00005012062 or ENSOTSG00005017931 or ENSOTSG00005030498 or ENSOTSG00005035315 or ENSOTSG00005039036 or ENSOTSG00005046164.
- H+ + NADPH + O2 + palmitoyl-CoA → 2 H2O + NADP+ + palmitoleoyl-CoA in the cytosol. HMR_2286 (EC 1.14.19.1), encoded by ENSOTSG00005001449 or ENSOTSG00005006924 or ENSOTSG00005012062 or ENSOTSG00005017931 or ENSOTSG00005030498 or ENSOTSG00005035315 or ENSOTSG00005039036 or ENSOTSG00005046164.
- H+ + NADPH + O2 + palmitoyl-CoA → 7-hexadecenoyl-CoA + 2 H2O + NADP+ in the cytosol. Stearoyl Coenzyme A 9-Desaturase (EC 1.14.19.1), encoded by ENSOTSG00005001449 or ENSOTSG00005006924 or ENSOTSG00005012062 or ENSOTSG00005017931 or ENSOTSG00005030498 or ENSOTSG00005035315 or ENSOTSG00005039036 or ENSOTSG00005046164.
- H+ + NADPH + O2 + stearoyl-CoA → (13Z)-octadecenoyl-CoA + 2 H2O + NADP+ in the cytosol. Stearoyl Coenzyme A 9-Desaturase (EC 1.14.19.1), encoded by ENSOTSG00005001449 or ENSOTSG00005006924 or ENSOTSG00005012062 or ENSOTSG00005017931 or ENSOTSG00005030498 or ENSOTSG00005035315 or ENSOTSG00005039036 or ENSOTSG00005046164.
- H+ + NADPH + O2 + stearoyl-CoA → cis-vaccenoyl-CoA + 2 H2O + NADP+ in the cytosol. Stearoyl Coenzyme A 9-Desaturase (EC 1.14.19.1), encoded by ENSOTSG00005001449 or ENSOTSG00005006924 or ENSOTSG00005012062 or ENSOTSG00005017931 or ENSOTSG00005030498 or ENSOTSG00005035315 or ENSOTSG00005039036 or ENSOTSG00005046164.
- H+ + NADPH + O2 + stearoyl-CoA → 2 H2O + NADP+ + oleoyl-CoA in the cytosol. HMR_2294 (EC 1.14.19.1), encoded by LOC112257941 or ENSOTSG00005001449 or ENSOTSG00005006924 or ENSOTSG00005012062 or ENSOTSG00005017931 or ENSOTSG00005030498 or ENSOTSG00005035315 or ENSOTSG00005035457 or ENSOTSG00005039036 or ENSOTSG00005046164.
- H+ + NADPH + O2 + oleoyl-CoA → (6Z,9Z)-octadecadienoyl-CoA + 2 H2O + NADP+ in the cytosol. HMR 2359 (EC 1.14.19.-), encoded by ENSOTSG00005020037 or ENSOTSG00005024458.
- H+ + NADPH + O2 + stearoyl-CoA → (9E)-octadecenoyl-CoA + 2 H2O + NADP+ in the cytosol. Stearoyl Coenzyme A 9-Desaturase (EC 1.14.19.1), encoded by ENSOTSG00005001449 or ENSOTSG00005006924 or ENSOTSG00005012062 or ENSOTSG00005017931 or ENSOTSG00005030498 or ENSOTSG00005035315 or ENSOTSG00005039036 or ENSOTSG00005046164.
- H+ + NADPH + O2 + stearoyl-CoA → (7Z)-octadecenoyl-CoA + 2 H2O + NADP+ in the cytosol. Stearoyl Coenzyme A 9-Desaturase (EC 1.14.19.1), encoded by ENSOTSG00005001449 or ENSOTSG00005006924 or ENSOTSG00005012062 or ENSOTSG00005017931 or ENSOTSG00005030498 or ENSOTSG00005035315 or ENSOTSG00005039036 or ENSOTSG00005046164.
- (8Z,11Z)-eicosadienoyl-CoA + H+ + NADPH + O2 → (5Z,8Z,11Z)-eicosatrienoyl-CoA + 2 H2O + NADP+ in the cytosol. HMR 2365 (EC 1.14.19.-), encoded by ENSOTSG00005020037 or ENSOTSG00005024458.

Genes: ENSOTSG00005001449, ENSOTSG00005006924, ENSOTSG00005012062, ENSOTSG00005017931, ENSOTSG00005030498, ENSOTSG00005035315, ENSOTSG00005039036, ENSOTSG00005046164, LOC112257941, ENSOTSG00005035457, ENSOTSG00005020037, ENSOTSG00005024458